Organism: Secale cereale
Source: MapMan bin assignment (PLAZA 5.0)

Genes assigned to this bin (6):
GWHGASIY004167 GWHGASIY016070 GWHGASIY006944 GWHGASIY006159 GWHGASIY041760 GWHGASIY007500

MapMan bin: Phytohormone action > auxin > conjugation and degradation > indole-3-acetic acid-amido synthetase
Identifier: 11.2.3.1
Parent bin: Phytohormone action > auxin > conjugation and degradation
